Protein lipoylation via endogenous pathway in Helianthus annuus

Class: Protein modification. Proteins placed by automatic annotation (unreviewed entries).

Sub-pathway: protein N(6)-(lipoyl)lysine from octanoyl-[acyl-carrier-protein]
Step 2 of 2: lipoyl synthase (EC 2.8.1.8). Genes: LIP1p-1 (A0A1U8ZSN2), LIP1p-2 (A0A1U8ZSS4), LIP1 (HannXRQ_Chr17g0559041, A0A251RWA9), LISC (HannXRQ_Chr12g0358451, A0A251SZ01), LIP1 (HannXRQ_Chr10g0289531, A0A251TKU8), LISC2 (HannXRQ_Chr05g0142151, A0A251UPI0)
  [[Fe-S] cluster scaffold protein carrying a second [4Fe-4S](2+) cluster] + N(6)-octanoyl-L-lysyl-[protein] + 2 oxidized [2Fe-2S]-[ferredoxin] + 2 S-adenosyl-L-methionine + 4 H(+) = [[Fe-S] cluster scaffold protein] + N(6)-[(R)-dihydrolipoyl]-L-lysyl-[protein] + 4 Fe(3+) + 2 hydrogen sulfide + 2 5'-deoxyadenosine + 2 L-methionine + 2 reduced [2Fe-2S]-[ferredoxin] [RHEA:16585]

Not placed at a step:
Other members. Genes: LIP2 (A0A1U8ZSN4), HannXRQ_Chr09g0268371 (A0A251TYI4), HannXRQ_Chr05g0141551 (A0A251UNC0), HannXRQ_Chr02g0056731 (A0A251VJ19), LIP2p1 (A0A8G0QGP8), LIP2m (A0A8G0QGQ0), LIP2p2 (A0A8G0QGQ1), LIP1m (A0A8G0QHF3)
